MapMan bin: RNA biosynthesis > transcriptional regulation > transcription factor (SRS)
Species: Zea mays
Database: MapMan bin assignment (MapMan store resource 537)
Identifier: 15.5.44
Parent bin: RNA biosynthesis > transcriptional regulation

Genes assigned to this bin (10):
LOC100191342, LOC100272637, LOC100284538, LOC100502392, LOC100857065, LOC103626446, LOC103629573, LOC103633089, LOC103647615, LOC109941997
